Lyases: carbon-oxygen lyases (EC 4.2) in the metabolic network rhea_SCHPO of Schizosaccharomyces pombe (strain 972 / ATCC 24843) (Fission yeast)

- carbonic anhydrase: hydrogencarbonate + H(+) <=> CO2 + H2O [generic compartment 1]. Genes: nce103. EC 4.2.1.1
- homoaconitate hydratase: cis-homoaconitate + H2O <=> (2R,3S)-homoisocitrate [generic compartment 1]. Genes: lys2. EC 4.2.1.36
- imidazoleglycerol-phosphate dehydratase: D-erythro-1-(imidazol-4-yl)glycerol 3-phosphate <=> 3-(imidazol-4-yl)-2-oxopropyl phosphate + H2O [generic compartment 1]. Genes: his5. EC 4.2.1.19
- porphobilinogen synthase: H(+) + porphobilinogen + 2 H2O <=> 2 5-aminolevulinate [generic compartment 1]. Genes: hem2. EC 4.2.1.24
- 4a-hydroxytetrahydrobiopterin dehydratase: (4aS,6R)-4a-hydroxy-L-erythro-5,6,7,8-tetrahydrobiopterin <=> (6R)-L-erythro-6,7-dihydrobiopterin + H2O [generic compartment 1]. Genes: omt2. EC 4.2.1.96
- threonine synthase: O-phospho-L-homoserine + H2O <=> L-threonine + phosphate [generic compartment 1]. Genes: SPOM_SPAC9E9.06C. EC 4.2.3.1
- uroporphyrinogen-III synthase: uroporphyrinogen III + H2O <=> hydroxymethylbilane [generic compartment 1]. Genes: hem4. EC 4.2.1.75
- ATP-dependent NAD(P)H-hydrate dehydratase: ADP + NADH + H(+) + phosphate <=> ATP + (6S)-NADHX [generic compartment 1]. Genes: nnr2. EC 4.2.1.93
- 3-isopropylmalate dehydratase: (2S)-2-isopropylmalate <=> (2R,3S)-3-isopropylmalate [generic compartment 1]. Genes: leu2. EC 4.2.1.33
- ATP-dependent NAD(P)H-hydrate dehydratase: ADP + NADPH + H(+) + phosphate <=> ATP + (6S)-NADPHX [generic compartment 1]. Genes: nnr2. EC 4.2.1.93
- methylthioribulose 1-phosphate dehydratase: 5-methylsulfanyl-2,3-dioxopentyl phosphate + H2O <=> 5-(methylsulfanyl)-D-ribulose 1-phosphate [generic compartment 1]. Genes: mde1. EC 4.2.1.109
- prephenate dehydratase: CO2 + 3-phenylpyruvate + H2O <=> H(+) + prephenate [generic compartment 1]. Genes: pha2. EC 4.2.1.51
- 3-dehydroquinate synthase: 7-phospho-2-dehydro-3-deoxy-D-arabino-heptonate <=> 3-dehydroquinate + phosphate [generic compartment 1]. Genes: aro1. EC 4.2.3.4
- 3-dehydroquinate dehydratase: 3-dehydroshikimate + H2O <=> 3-dehydroquinate [generic compartment 1]. Genes: aro1. EC 4.2.1.10
- 3-hydroxyacyl-[acyl-carrier-protein] dehydratase: a (2E)-enoyl-[ACP] + H2O <=> a (3R)-hydroxyacyl-[ACP] [generic compartment 1]. Genes: fas1. EC 4.2.1.59
- very-long-chain (3R)-3-hydroxyacyl-CoA dehydratase: a (3R)-3-hydroxyacyl-CoA <=> a very-long-chain (2E)-enoyl-CoA + H2O [generic compartment 1]. Genes: phs1. EC 4.2.1.134
- aconitate hydratase: citrate <=> D-threo-isocitrate [generic compartment 1]. Genes: aco1. EC 4.2.1.3
- DNA-(apurinic or apyrimidinic site) lyase: a 5'-end 5'-phospho-2'-deoxyribonucleoside-DNA + a 3'-end 2'-deoxyribonucleotide-(2,3-dehydro-2,3-deoxyribose 5'-phosphate)-DNA <=> 2'-deoxyribonucleotide-(2'-deoxyribose 5'-phosphate)-2'-deoxyribonucleotide-DNA [generic compartment 1]. Genes: nth1. EC 4.2.99.18
- D-lactate dehydratase: (R)-lactate + H(+) <=> methylglyoxal + H2O [generic compartment 1]. Genes: sdj1 or hsp3101 or hsp3102 or hsp3103 or hsp3104 or hsp3105. EC 4.2.1.130
- methanogen homoaconitase: (2R)-homocitrate <=> cis-homoaconitate + H2O [generic compartment 1]. Genes: aco2. EC 4.2.1.114
- tryptophan synthase: L-tryptophan + D-glyceraldehyde 3-phosphate + H2O <=> (1S,2R)-1-C-(indol-3-yl)glycerol 3-phosphate + L-serine [generic compartment 1]. Genes: trp2. EC 4.2.1.20
- pseudouridylate synthase: alpha-D-ribofuranose 5-phosphate + uracil <=> 2 H(+) + psi-UMP + H2O [generic compartment 1]. Genes: SPOM_SPBC1861.05. EC 4.2.1.70
- dihydroxy-acid dehydratase: (2R,3R)-2,3-dihydroxy-3-methylpentanoate <=> (S)-3-methyl-2-oxopentanoate + H2O [generic compartment 1]. Genes: ilv3. EC 4.2.1.9
- fumarate hydratase: (S)-malate <=> fumarate + H2O [generic compartment 1]. Genes: fum1. EC 4.2.1.2
- chorismate synthase: 5-O-(1-carboxyvinyl)-3-phosphoshikimate <=> chorismate + phosphate [generic compartment 1]. Genes: aro2. EC 4.2.3.5
- dihydroxy-acid dehydratase: 3-methyl-2-oxobutanoate + H2O <=> (2R)-2,3-dihydroxy-3-methylbutanoate [generic compartment 1]. Genes: ilv3. EC 4.2.1.9
- phosphopyruvate hydratase: (2R)-2-phosphoglycerate <=> phosphoenolpyruvate + H2O [generic compartment 1]. Genes: eno101 or eno102. EC 4.2.1.11
